# Nutrient uptake > metal homeostasis > iron > chelation-based strategy uptake > iron-mobilizing coumarin biosynthesis > feruloyl-CoA 6-hydroxylase

Organism: Schrenkiella parvula
Source: MapMan bin assignment (PLAZA 5.0)

Genes assigned to this bin (1):
- Sp3g11810

Identifier: 25.4.2.2.3.1
Parent bin: Nutrient uptake > metal homeostasis > iron > chelation-based strategy uptake > iron-mobilizing coumarin biosynthesis
